Lysosome - Trichoplusia ni (cabbage looper)
KEGG pathway tnl04142
Organism: Trichoplusia ni (cabbage looper) (Eukaryotes > Animals > Insects > Lepidoptera)
Genes are placed on KEGG's reference pathway by orthology. The organism may not use every step.
Class: Cellular Processes > Transport and catabolism

Lysosomes are membrane-delimited organelles in animal cells serving as the cell's main digestive compartment to which all sorts of macromolecules are delivered for degradation. They contain more than 40 hydrolases in an acidic environment (pH of about 5). After synthesis in the ER, lysosomal enzymes are decorated with mannose-6-phosphate residues, which are recognized by mannose-6-phosphate receptors in the trans-Golgi network. They are packaged into clathrin-coated vesicles and are transported to late endosomes. Substances for digestion are acquired by the lysosomes via a series of processes including endocytosis, phagocytosis, and autophagy.

## Genes
* Chc (113493842): clathrin heavy chain isoform X1 [K04646]
* AP-2alpha (113498581): AP-2 complex subunit alpha [K11824]
* AP-2mu (113498602): AP-2 complex subunit mu [K11826]
* AP-2sigma (113504949): AP-2 complex subunit sigma [K11827]
* garnet (113493523): AP-3 complex subunit delta [K12396]
* rb (113493788): AP-3 complex subunit beta-2 [K12397]
* carmine (113492599): AP-3 complex subunit mu-1 [K12398]
* or (113500117): AP-3 complex subunit sigma-2 isoform X1 [K12399]
* Blos1 (113499035): biogenesis of lysosome-related organelles complex 1 subunit 1 [K20185]
* Blos2 (113503868): biogenesis of lysosome-related organelles complex 1 subunit 2 isoform X1 [K16750]
* 113505635: uncharacterized protein LOC113505635 [K20186]
* Muted (113496788): biogenesis of lysosome-related organelles complex 1 subunit 5 [K20187]
* 113494118: uncharacterized protein LOC113494118 [K20188]
* 113503040: SNARE-associated protein Snapin-like [K20002]
* Dysb (113494257): dysbindin isoform X1 [K20189]
* Snap29 (113503064): synaptosomal-associated protein 29 [K08509]
* Syx17 (113506778): uncharacterized protein LOC113506778 isoform X1 [K08491]
* 113502722: formylglycine-generating enzyme [K13444; EC 1.8.3.7]
* 113496104: uncharacterized protein LOC113496104 [K10089]
* 113506829: sensory neuron membrane protein 2-like [K12384]
* AP-1gamma (113506679): AP-1 complex subunit gamma-1 isoform X1 [K12391]
* AP-1-2beta (113493578): AP-1 complex subunit beta-1 [K12392]
* AP-1mu (113491799): AP-1 complex subunit mu-1 [K12393]
* AP-1sigma (113493427): AP-1 complex subunit sigma-2 isoform X1 [K12394]
* Gga (113501700): ADP-ribosylation factor-binding protein GGA2 isoform X1 [K12404]
* 113505959: spatacsin [K19026]
* Sptz (113498918): zinc finger FYVE domain-containing protein 26 homolog [K19027]
* Vps29 (113502938): vacuolar protein sorting-associated protein 29 [K18467]
* 113506525: vacuolar protein sorting-associated protein 29 [K18467]
* Vps35 (113494390): vacuolar protein sorting-associated protein 35 isoform X1 [K18468]
* Vps26 (113505141): vacuolar protein sorting-associated protein 26B-like [K18466]
* Rab7 (113492607): ras-related protein Rab-7a [K07897; EC 3.6.5.2]
* 113492785: uncharacterized protein LOC113492785 [K23282]
* 113496116: V-type proton ATPase catalytic subunit [K02145; EC 7.1.2.2]
* Vha55 (113494681): V-type proton ATPase subunit [K02147]
* Vha44 (113503154): V-type proton ATPase subunit [K02148]
